# Citrate cycle (TCA cycle) - Luteibacter pinisoli
KEGG pathway lpy00020
Organism: Luteibacter pinisoli (Prokaryotes > Bacteria > other Gammaproteobacteria > Luteibacter)
Derived from the reference map by orthology, which does not show that the pathway is active here.
Class: Metabolism > Carbohydrate metabolism

The citrate cycle (TCA cycle, Krebs cycle) is an important aerobic pathway for the final steps of the oxidation of carbohydrates and fatty acids. The cycle starts with acetyl-CoA, the activated form of acetate, derived from glycolysis and pyruvate oxidation for carbohydrates and from beta oxidation of fatty acids. The two-carbon acetyl group in acetyl-CoA is transferred to the four-carbon compound of oxaloacetate to form the six-carbon compound of citrate. In a series of reactions two carbons in citrate are oxidized to CO2 and the reaction pathway supplies NADH for use in the oxidative phosphorylation and other metabolic processes. The pathway also supplies important precursor metabolites including 2-oxoglutarate. At the end of the cycle the remaining four-carbon part is transformed back to oxaloacetate. According to the genome sequence data, many organisms seem to lack genes for the full cycle, but contain genes for specific segments.

## Citrate cycle (TCA cycle, Krebs cycle) (module M00009, complete in this genome)
Step 1: Acetyl-CoA + Oxaloacetate <=> Citrate. Citrate + CoA <=> Acetyl-CoA + H2O + Oxaloacetate (R00351, EC 2.3.3.1). Catalysed by citrate synthase: FIV34_02830.
Step 2: Citrate <=> Isocitrate. Citrate <=> cis-Aconitate + H2O (R01325, EC 4.2.1.3). Catalysed by aconitate hydratase: acnA (FIV34_06960). Then: Isocitrate <=> cis-Aconitate + H2O (R01900, EC 4.2.1.3). Catalysed by aconitate hydratase: acnA. Alternatively: Citrate <=> Isocitrate (R01324, EC 4.2.1.3). Catalysed by aconitate hydratase: acnA.
Step 3: Isocitrate => 2-Oxoglutarate. Isocitrate + NADP+ <=> Oxalosuccinate + NADPH + H+ (R01899, EC 1.1.1.42). Catalysed by isocitrate dehydrogenase: FIV34_19150. Then: Oxalosuccinate <=> 2-Oxoglutarate + CO2 (R00268, EC 1.1.1.42). Catalysed by isocitrate dehydrogenase: FIV34_19150. Alternatively: Isocitrate + NADP+ <=> 2-Oxoglutarate + CO2 + NADPH + H+ (R00267, EC 1.1.1.42). Catalysed by isocitrate dehydrogenase: FIV34_19150. Alternatively: Isocitrate + NAD+ <=> 2-Oxoglutarate + CO2 + NADH + H+ (R00709, EC 1.1.1.41). Catalysed by isocitrate dehydrogenase (NAD+): FIV34_13945.
Step 4: 2-Oxoglutarate + Enzyme N6-(lipoyl)lysine => [Dihydrolipoyllysine-residue succinyltransferase] S-succinyldihydrolipoyllysine. 2-Oxoglutarate + Thiamin diphosphate <=> 3-Carboxy-1-hydroxypropyl-ThPP + CO2 (R00621, EC 1.2.4.2). Catalysed by 2-oxoglutarate dehydrogenase E1 component: FIV34_13215. Then: 3-Carboxy-1-hydroxypropyl-ThPP + Enzyme N6-(lipoyl)lysine <=> [Dihydrolipoyllysine-residue succinyltransferase] S-succinyldihydrolipoyllysine + Thiamin diphosphate (R03316, EC 1.2.4.2). Catalysed by 2-oxoglutarate dehydrogenase E1 component: FIV34_13215. Alternatively: 2-Oxoglutarate + Enzyme N6-(lipoyl)lysine <=> [Dihydrolipoyllysine-residue succinyltransferase] S-succinyldihydrolipoyllysine + CO2 (R01700, EC 1.2.4.2). Catalysed by 2-oxoglutarate dehydrogenase E1 component: FIV34_13215.
Step 5: [Dihydrolipoyllysine-residue succinyltransferase] S-succinyldihydrolipoyllysine <=> Succinyl-CoA + Enzyme N6-(dihydrolipoyl)lysine. Succinyl-CoA + Enzyme N6-(dihydrolipoyl)lysine <=> CoA + [Dihydrolipoyllysine-residue succinyltransferase] S-succinyldihydrolipoyllysine (R02570, EC 2.3.1.61). Catalysed by 2-oxoglutarate dehydrogenase E2 component (dihydrolipoamide succinyltransferase): odhB (FIV34_13220).
Step 6: Enzyme N6-(dihydrolipoyl)lysine <=> Enzyme N6-(lipoyl)lysine. Enzyme N6-(dihydrolipoyl)lysine + NAD+ <=> Enzyme N6-(lipoyl)lysine + NADH + H+ (R07618, EC 1.8.1.4). Catalysed by dihydrolipoyl dehydrogenase: lpdA (FIV34_13225), lpdA (FIV34_17920).
Step 7: Succinyl-CoA <=> Succinate. ATP + Succinate + CoA <=> ADP + Orthophosphate + Succinyl-CoA (R00405, EC 6.2.1.5). Catalysed by succinyl-CoA synthetase alpha subunit: sucD (FIV34_17170); succinyl-CoA synthetase beta subunit: sucC (FIV34_17175). Alternatively: Succinyl-CoA + Acetate <=> Acetyl-CoA + Succinate (R10343, EC 2.8.3.18). Catalysed by succinyl-CoA:acetate CoA-transferase: FIV34_05200.
Step 8: Succinate <=> Fumarate. Quinone + Succinate <=> Hydroquinone + Fumarate (R02164, EC 1.3.5.1). Catalysed by succinate dehydrogenase flavoprotein subunit: FIV34_08925; succinate dehydrogenase iron-sulfur subunit: FIV34_08930; succinate dehydrogenase cytochrome b subunit: sdhC (FIV34_08915); succinate dehydrogenase membrane anchor subunit: sdhD (FIV34_08920).
Step 9: Fumarate <=> (S)-Malate. (S)-Malate <=> Fumarate + H2O (R01082, EC 4.2.1.2). Catalysed by fumarate hydratase, class I: FIV34_12370; fumarate hydratase, class II: FIV34_13185, fumC (FIV34_11315).
Step 10: (S)-Malate => Oxaloacetate. (S)-Malate + NAD+ <=> Oxaloacetate + NADH + H+ (R00342, EC 1.1.1.37). Catalysed by malate dehydrogenase: FIV34_08125. Alternatively: (S)-Malate + Quinone <=> Oxaloacetate + Hydroquinone (R00361, EC 1.1.5.4). Catalysed by malate dehydrogenase (quinone): mqo (FIV34_11325).

## Pyruvate oxidation, pyruvate => acetyl-CoA (module M00307, complete in this genome)
Step 1: Pyruvate + Thiamin diphosphate => 2-(alpha-Hydroxyethyl)thiamine diphosphate. Pyruvate + Thiamin diphosphate <=> 2-(alpha-Hydroxyethyl)thiamine diphosphate + CO2 (R00014, EC 1.2.4.1). Catalysed by pyruvate dehydrogenase E1 component: aceE (FIV34_02305).
Step 2: 2-(alpha-Hydroxyethyl)thiamine diphosphate + Enzyme N6-(lipoyl)lysine <=> [Dihydrolipoyllysine-residue acetyltransferase] S-acetyldihydrolipoyllysine + Thiamin diphosphate (R03270, EC 1.2.4.1). Catalysed by pyruvate dehydrogenase E1 component: aceE.
Step 3: [Dihydrolipoyllysine-residue acetyltransferase] S-acetyldihydrolipoyllysine <=> Acetyl-CoA + Enzyme N6-(dihydrolipoyl)lysine. Acetyl-CoA + Enzyme N6-(dihydrolipoyl)lysine <=> CoA + [Dihydrolipoyllysine-residue acetyltransferase] S-acetyldihydrolipoyllysine (R02569, EC 2.3.1.12). Catalysed by pyruvate dehydrogenase E2 component (dihydrolipoyllysine-residue acetyltransferase): aceF (FIV34_17925).
  Alternative to steps 1-3: Pyruvate => Acetyl-CoA. Pyruvate + CoA + NAD+ <=> Acetyl-CoA + CO2 + NADH + H+ (R00209, EC 1.2.1.104). Catalysed by pyruvate dehydrogenase E1 component: aceE; dihydrolipoyl dehydrogenase: lpdA; pyruvate dehydrogenase E2 component (dihydrolipoyllysine-residue acetyltransferase): aceF.
Step 4: Enzyme N6-(dihydrolipoyl)lysine <=> Enzyme N6-(lipoyl)lysine. Reaction R07618 (lpdA), as in step 6 of module M00009.

## Further reactions
  Oxaloacetate => Phosphoenolpyruvate. GTP + Oxaloacetate <=> GDP + Phosphoenolpyruvate + CO2 (R00431, EC 4.1.1.32). Catalysed by phosphoenolpyruvate carboxykinase (GTP): FIV34_04545.
  Oxaloacetate => Phosphoenolpyruvate. ITP + Oxaloacetate <=> IDP + Phosphoenolpyruvate + CO2 (R00726, EC 4.1.1.32). Catalysed by phosphoenolpyruvate carboxykinase (GTP): FIV34_04545.

## Modules complete in this genome
  Citrate cycle, first carbon oxidation, oxaloacetate => 2-oxoglutarate (M00010)
  Citrate cycle, second carbon oxidation, 2-oxoglutarate => oxaloacetate (M00011)
  Gluconeogenesis, oxaloacetate => fructose-6P (M00003)
  Citrate cycle (TCA cycle, Krebs cycle) (M00009)
  Pyruvate oxidation, pyruvate => acetyl-CoA (M00307)
  Methylcitrate cycle (M00982)
